EMBL GEMs Kiloniella laminariae DSM 19542: Glycine, serine and threonine metabolism
Organism: Kiloniella laminariae DSM 19542
3 reactions and 3 genes.
The model file names no subsystems; reactions are grouped by the subsystem or pathway that their identifiers have in BiGG, VMH, KEGG or MetaCyc, so a group may be only a fragment of its pathway.

reaction | equation | compartment | EC | gene rule | PMID
BETALDHx: Betaine-aldehyde dehydrogenase | Betaine aldehyde + H2O + NAD+ => Glycine betaine + 2 H+ + NADH | cytosol | 1.2.1.8 | WP_020592132.1 or WP_020593112.1 | -
CYS: L-cysteine | Hydrogen sulfide + L-Serine => L-Cysteine + H2O | cytosol | 4.2.1.22 | WP_020591735.1 | -
GCCa: Glycine-cleavage complex | Glycine + H+ + Lipoylprotein => CO2 + S Aminomethyldihydrolipoylprotein | cytosol | 1.4.4.2 | - | -

Genes: WP_020592132.1, WP_020593112.1, WP_020591735.1